A KEGG organism pathway
Organism: Artibeus jamaicensis (Jamaican fruit-eating bat) (Eukaryotes > Animals > Mammals > Chiroptera)
The steps and any description are KEGG's general ones. This genome's genes are matched to them by orthology.

Interactions and regulation (reference wiring, genes placed by orthology):
* Key: -> activation, -| inhibition, => induced expression, =| repressed expression, --- binding, -+- dissociation, ..> indirect effect, -/- lost interaction, ... state change.
* RORA/RORB/RORC is linked to NFIL3, BMAL1 and CRY1/CRY2 (relation type not given)
* CREB1 is linked to PER1/PER2/PER3 (relation type not given)
* NR1D1/NR1D2 is linked to NFIL3, BMAL1 and CRY1/CRY2 (relation type not given)
* NFIL3 is linked to RORA/RORB/RORC, NR1D1/NR1D2 and PER1/PER2/PER3 (relation type not given)
* BHLHE40/BHLHE41 is linked to BMAL1 (relation type not given)
* DBP is linked to RORA/RORB/RORC, NR1D1/NR1D2 and PER1/PER2/PER3 (relation type not given)
* The complex of CRY1/CRY2 + PER2 + CSNK1D/CSNK1E is linked to the complex of BMAL1 + CLOCK/NPAS2 (relation type not given)
* The complex of BMAL1 + CLOCK/NPAS2 is linked to CRY1/CRY2, PER1/PER2/PER3, BHLHE40/BHLHE41, DBP and NR1D1/NR1D2 (relation type not given)
* CSNK1D/CSNK1E is linked to PER1/PER2/PER3 (relation type not given)
* The complex of RBX1/CUL1/SKP1 + FBXW11/BTRC is linked to PER1/PER2/PER3 (relation type not given)
* The complex of RBX1/CUL1/SKP1 + 119044150 [FBXL21] is linked to CRY1/CRY2 (relation type not given)
* 119044150 [FBXL21] is linked to FBXL3 (relation type not given)
* The complex of RBX1/CUL1/SKP1 + FBXL3 is linked to CRY1/CRY2 (relation type not given)
* PRKAA1 group (PRKAA1, PRKAA2, PRKAB2, PRKAB1, PRKAG2, PRKAG1, PRKAG3, 119037106 [PRKAA], 119041684 [PRKAA], 119061097 [PRKAA]) is linked to CRY1/CRY2 (relation type not given)

Genes:
* CLOCK (119061663): circadian locomoter output cycles protein kaput isoform X1 [K02223; EC 2.3.1.48]
* CRY1 (119060324): cryptochrome [K02295]
* CRY2 (119064446): cryptochrome [K02295]
* BMAL1 (119050385): basic helix-loop-helix ARNT-like protein 1 isoform X1 [K02296]
* PER2 (119061056): period circadian protein homolog 2 isoform X1 [K02633]
* SKP1 (119037619): S-phase kinase-associated protein 1 [K03094]
* CUL1 (119051030): cullin-1 [K03347]
* FBXW11 (119036231): F-box/WD repeat-containing protein 11 isoform X1 [K03362]
* BTRC (119059661): F-box/WD repeat-containing protein 1A isoform X1 [K03362]
* NR1D1 (119037501): nuclear receptor subfamily 1 group D member 1 [K03728]
* BHLHE40 (119036640): class B basic helix-loop-helix protein 2 [K03729]
* BHLHE41 (119048993): class B basic helix-loop-helix protein 3 [K03730]
* RBX1 (119060371): E3 ubiquitin-protein ligase RBX1 [K03868; EC 2.3.2.32]
* CREB1 (119064343): cyclic AMP-responsive element-binding protein 1 isoform X1 [K05870]
* 119037106: CBL-interacting protein kinase 10-like [K07198; EC 2.7.11.31]
* 119041684: serine/threonine protein kinase OSK1-like [K07198; EC 2.7.11.31]
* PRKAA1 (119044252): 5'-AMP-activated protein kinase catalytic subunit alpha-1 isoform X2 [K07198; EC 2.7.11.31]
* PRKAA2 (119051651): 5'-AMP-activated protein kinase catalytic subunit alpha-2 [K07198; EC 2.7.11.31]
* 119061097: CBL-interacting protein kinase 14-like [K07198; EC 2.7.11.31]
* PRKAB2 (119039770): 5'-AMP-activated protein kinase subunit beta-2 isoform X1 [K07199]
* PRKAB1 (119057456): 5'-AMP-activated protein kinase subunit beta-1 [K07199]
* PRKAG2 (119039259): 5'-AMP-activated protein kinase subunit gamma-2 isoform X1 [K07200]
* PRKAG1 (119042297): 5'-AMP-activated protein kinase subunit gamma-1 isoform X1 [K07200]
* PRKAG3 (119056888): LOW QUALITY PROTEIN: 5'-AMP-activated protein kinase subunit gamma-3 [K07200]
* NR1D2 (119048335): nuclear receptor subfamily 1 group D member 2 [K08531]
* RORA (119053473): nuclear receptor ROR-alpha isoform X1 [K08532]
* RORB (119045584): RAR-related orphan receptor beta [K08533]
* RORC (119048122): nuclear receptor ROR-gamma [K08534]
* CSNK1D (119058539): casein kinase I isoform X1 [K08959; EC 2.7.11.1]
* CSNK1E (119060277): casein kinase I [K08960; EC 2.7.11.1]
* NPAS2 (119062824): neuronal PAS domain-containing protein 2 [K09026]
* DBP (119044645): albumin D box-binding protein [K09056]
* NFIL3 (119060066): nuclear factor, interleukin 3 regulated [K09059]
* FBXL3 (119047863): F-box and leucine-rich repeat protein 3 [K10269]
* 119044150: F-box and leucine-rich repeat protein 21 [K10287]
* PER1 (119063566): period circadian protein homolog 1 isoform X1 [K21944]
* PER3 (119055918): period circadian protein homolog 3 isoform X1 [K21945]

This pathway is Circadian rhythm - Artibeus jamaicensis (Jamaican fruit-eating bat).
KEGG pathway ajm04710
Class: Organismal Systems > Environmental adaptation
